Anaplerotic Reactions in Pelagibacterium halotolerans B2
Subsystem of EMBL GEMs Pelagibacterium halotolerans B2, a genome-scale metabolic model of Pelagibacterium halotolerans B2. It holds 6 reactions and 7 genes.
The model file names no subsystems; reactions are grouped by the subsystem or pathway that their identifiers have in BiGG, VMH, KEGG or MetaCyc, so a group may be only a fragment of its pathway.

1. Isocitrate lyase (ICL), EC 4.1.3.1
   Isocitrate → Glyoxylate + Succinate  (cytosol)
   Genes: WP_014132513.1

2. Malate synthase (MALS), EC 2.3.3.9
   Acetyl-CoA + Glyoxylate + H2O → Coenzyme A + H+ + L-Malate  (cytosol)
   Genes: WP_014131390.1

3. Malic enzyme (NADP) (ME2), EC 1.1.1.40
   L-Malate + Nicotinamide adenine dinucleotide phosphate → CO2 + Nicotinamide adenine dinucleotide phosphate - reduced + Pyruvate  (cytosol)
   Genes: WP_014130745.1

4. Inorganic diphosphatase (PPA), EC 3.6.1.1
   H2O + Diphosphate → H+ + 2 Phosphate  (cytosol)
   Genes: WP_014130141.1 or WP_014130641.1 or WP_014132383.1

5. Inorganic triphosphatase (PPA2), EC 3.6.1.25
   H2O + Inorganic triphosphate → H+ + Phosphate + Diphosphate  (cytosol)
   Genes: WP_014130141.1 or WP_014130641.1

6. Phosphoenolpyruvate carboxykinase (PPCK), EC 4.1.1.49
   ATP + Oxaloacetate → ADP + CO2 + Phosphoenolpyruvate  (cytosol)
   Genes: WP_014132642.1